# Multi-process regulation > phosphoinositide signalling > inositol phosphate homeostasis > inositol hexakisphosphate metabolism > phytase activities

Organism: Solanum tuberosum
Source: MapMan bin assignment (Mercator4 v7, UniTato)

Multi-process regulation > phosphoinositide signalling > inositol phosphate homeostasis > inositol hexakisphosphate metabolism > phytase activities > PAP-type phytase *(PHY1) (1):
- Soltu.DM.09G028970

Multi-process regulation > phosphoinositide signalling > inositol phosphate homeostasis > inositol hexakisphosphate metabolism > phytase activities > HAP-type phytase *(PHY2) (2):
- Soltu.DM.05G022500
- Soltu.DM.06G010180

Identifier: 27.6.1.3.5
Parent bin: Multi-process regulation > phosphoinositide signalling > inositol phosphate homeostasis > inositol hexakisphosphate metabolism
Child terms with annotated genes: Multi-process regulation > phosphoinositide signalling > inositol phosphate homeostasis > inositol hexakisphosphate metabolism > phytase activities > PAP-type phytase *(PHY1) (1); Multi-process regulation > phosphoinositide signalling > inositol phosphate homeostasis > inositol hexakisphosphate metabolism > phytase activities > HAP-type phytase *(PHY2) (2)
